Organism: Staphylothermus hellenicus DSM 12710, genome GCF_000092465.1 (Crenarchaeota); 6 of 11 orthologous groups of one pathway present.

- Gdh, Glucose 1-dehydrogenase (COG1063; EC 1.1.1.47): SHELL_RS00500 (WP_013142444.1, 333 aa)
- Gad, Gluconate dehydratase (COG4948; EC 4.2.1.39): SHELL_RS08245 (WP_052833696.1, 158 aa)
- CutA, Glyceraldehyde dehydrogenase large chain (COG1529; EC 1.2.99.8): SHELL_RS02235 (WP_013142776.1, 804 aa)
- CutB, Glyceraldehyde dehydrogenase medium chain (COG1319; EC 1.2.99.8): SHELL_RS02245 (WP_148677130.1, 288 aa)
- CutC, Glyceraldehyde dehydrogenase small chain (COG2080; EC 1.2.99.8): SHELL_RS02240 (WP_013142777.1, 180 aa)
- GckA, Glycerate 2-kinase (COG2379; EC 2.7.1.165): SHELL_RS00275 (WP_281058506.1, 441 aa)
Not found in this genome: Gld (COG2303), Gnl (COG3386), GntK (COG3265), GntF (COG1070), GarK (COG1929)

Pathway or system: Non-phosphorylated Entner-Doudoroff pathway.
